# RNA processing > RNA modification > mRNA methylation > N6-methyladenosine methylation reading > methylation reader (ECT)

Organism: Vanilla planifolia
Source: MapMan bin assignment (PLAZA 5.0)

Genes assigned to this bin (7):
- HPP92_000246
- HPP92_003752
- HPP92_005279
- HPP92_013957
- HPP92_017025
- HPP92_018643
- HPP92_025347

Identifier: 16.5.8.2.1
Parent bin: RNA processing > RNA modification > mRNA methylation > N6-methyladenosine methylation reading
